Organism: Arabidopsis thaliana. Proteins placed by automatic annotation (unreviewed entries).

Sub-pathway: acetoacetate from (S)-3-hydroxy-3-methylglutaryl-CoA
Step 1 of 1: hydroxymethylglutaryl-CoA lyase (EC 4.1.3.4). Genes: HGML (At2g26800, F4IVK2)
  (3S)-3-hydroxy-3-methylglutaryl-CoA = acetoacetate + acetyl-CoA [RHEA:24404]

Pathway: (S)-3-hydroxy-3-methylglutaryl-CoA degradation (metabolic intermediate metabolism) in Arabidopsis thaliana.
